Pathway: Homologous recombination - Roseburia intestinalis XB6B4
KEGG pathway rix03440
Organism: Roseburia intestinalis XB6B4 (Prokaryotes > Bacteria > Clostridia > Roseburia)
The steps and any description are KEGG's general ones. This genome's genes are matched to them by orthology.
Class: Genetic Information Processing > Replication and repair

## Genes
* RO1_17890: exonuclease RecJ [K07462; EC 3.1.-.-]
* RO1_31160: single-strand binding protein [K03111]
* RO1_33540: single-strand binding protein [K03111]
* RO1_24470: recF protein [K03629]
* RO1_01540: recombination protein RecR [K06187]
* RO1_12150: protein RecA [K03553]
* RO1_22570: DNA polymerase I [K02335; EC 2.7.7.7]
* RO1_13360: Holliday junction DNA helicase subunit RuvA [K03550]
* RO1_13370: Holliday junction DNA helicase, RuvB subunit [K03551; EC 5.6.2.4]
* RO1_13720: ATP-dependent DNA helicase RecG [K03655; EC 5.6.2.4]
* RO1_37590: Predicted transcriptional regulator containing an HTH domain and an uncharacterized domain shared with the mammalian protein Schlafen [K03655; EC 5.6.2.4]
* RO1_34580: helicase, putative, RecD/TraA family [K03581; EC 3.1.11.5]
* RO1_25690: DNA polymerase III catalytic subunit, DnaE type [K02337; EC 2.7.7.7]
* RO1_09870: exonuclease, DNA polymerase III, epsilon subunit family [K03763; EC 2.7.7.7]
* RO1_09880: DNA polymerase III, alpha subunit (gram-positive type) [K03763; EC 2.7.7.7]
* RO1_24450: DNA polymerase III, beta subunit [K02338; EC 2.7.7.7]
* RO1_01230: DNA polymerase III, subunits gamma and tau [K02343; EC 2.7.7.7]
* RO1_30810: DNA polymerase III, gamma/tau subunits [K02341; EC 2.7.7.7]
* RO1_01330: exonuclease, DNA polymerase III, epsilon subunit family [K02342; EC 2.7.7.7]
* RO1_37390: exonuclease, DNA polymerase III, epsilon subunit family [K02342; EC 2.7.7.7]
